TCA cycle in Limnochorda pilosa HC45

Genome GCF_001544015.1 (Other_Bacillota); 12 of 16 orthologous groups present.

- GltA, Citrate synthase (COG0372; EC 2.3.3.16): LIP_RS01130 (WP_068133199.1, 377 aa), LIP_RS05110 (WP_068135191.1, 378 aa)
- AcnA, Aconitase A (COG1048; EC 4.2.1.3): LIP_RS06740 (WP_082725972.1, 908 aa)
- LeuB, Isocitrate dehydrogenase (COG0473; EC 1.1.1.42): LIP_RS05820 (WP_082725927.1, 386 aa), LIP_RS06070 (WP_068135655.1, 355 aa), LIP_RS06535 (WP_068135877.1, 356 aa)
- SucD, Succinyl-CoA synthetase, alpha subunit (COG0074; EC 6.2.1.5): LIP_RS17210 (WP_068141184.1, 287 aa)
- SucC, Succinyl-CoA synthetase, beta subunit (COG0045; EC 6.2.1.5): LIP_RS17215 (WP_068141187.1, 384 aa)
- SdhA, Succinate dehydrogenase, flavoprotein subunit (COG1053; EC 1.3.5.1): LIP_RS05345 (WP_068135311.1, 576 aa), LIP_RS19905 (WP_198409656.1, 632 aa)
- SdhB/FrdB, Succinate dehydrogenase, Fe-S protein subunit (COG0479; EC 1.3.5.1): LIP_RS05350 (WP_068135313.1, 232 aa)
- TtdA, Fumarate hydratase class I, N-terminal domain (COG1951; EC 4.2.1.2): LIP_RS19270 (WP_198409752.1, 306 aa)
- FumA, Fumarate hydratase class I, C-terminal domain (COG1838; EC 4.2.1.2): LIP_RS19275 (WP_068135641.1, 207 aa)
- FumC, Fumarase hydratase, class II (COG0114; EC 4.2.1.2): LIP_RS00725 (WP_231699461.1, 461 aa)
- Mdh, Malate dehydrogenase (COG0039; EC 1.1.1.37): LIP_RS00760 (WP_068133012.1, 322 aa), LIP_RS07100 (WP_068136148.1, 309 aa)
- AllD, Malate dehydrogenase (COG2055; EC 1.1.1.37): LIP_RS09290 (WP_231699415.1, 359 aa)
Not found in this genome: AcnB (COG1049), Icd (COG0538), IcdM (COG2838), SucA (COG0567)
